MapMan bin: RNA biosynthesis > RNA polymerase II-dependent transcription > transcription co-activation > MEDIATOR complex > middle module
Species: Erigeron canadensis
Database: MapMan bin assignment (PLAZA 5.0)
Identifier: 15.3.4.4.2
Parent bin: RNA biosynthesis > RNA polymerase II-dependent transcription > transcription co-activation > MEDIATOR complex
Child terms with annotated genes: RNA biosynthesis > RNA polymerase II-dependent transcription > transcription co-activation > MEDIATOR complex > middle module > component MED4 (1); RNA biosynthesis > RNA polymerase II-dependent transcription > transcription co-activation > MEDIATOR complex > middle module > component MED7 (2); RNA biosynthesis > RNA polymerase II-dependent transcription > transcription co-activation > MEDIATOR complex > middle module > component MED9 (1); RNA biosynthesis > RNA polymerase II-dependent transcription > transcription co-activation > MEDIATOR complex > middle module > component MED10 (1); RNA biosynthesis > RNA polymerase II-dependent transcription > transcription co-activation > MEDIATOR complex > middle module > component MED21 (1); RNA biosynthesis > RNA polymerase II-dependent transcription > transcription co-activation > MEDIATOR complex > middle module > component MED31 (1)

RNA biosynthesis > RNA polymerase II-dependent transcription > transcription co-activation > MEDIATOR complex > middle module > component MED4 (1):
- ECA246G2681

RNA biosynthesis > RNA polymerase II-dependent transcription > transcription co-activation > MEDIATOR complex > middle module > component MED7 (2):
- ECA240G0294
- ECA248G3305

RNA biosynthesis > RNA polymerase II-dependent transcription > transcription co-activation > MEDIATOR complex > middle module > component MED9 (1):
- ECA234G1551

RNA biosynthesis > RNA polymerase II-dependent transcription > transcription co-activation > MEDIATOR complex > middle module > component MED10 (1):
- ECA246G3328

RNA biosynthesis > RNA polymerase II-dependent transcription > transcription co-activation > MEDIATOR complex > middle module > component MED21 (1):
ECA248G0561

RNA biosynthesis > RNA polymerase II-dependent transcription > transcription co-activation > MEDIATOR complex > middle module > component MED31 (1):
ECA233G3320
